Pyrimidine salvage in Changchengzhania lutea SM1355

Genome GCF_006974145.1 (Bacteroidota); 8 of 11 orthologous groups present.

- Cdd, Cytidine deaminase (COG0295; EC 3.5.4.5): FAF07_RS04395 (WP_142783966.1, 160 aa)
- Upp, Uracil phosphoribosyltransferase (COG0035; EC 2.4.2.9): FAF07_RS07170 (WP_142784454.1, 219 aa)
- PyrR, Uracil phosphoribosyltransferase (COG2065; EC 2.4.2.9): FAF07_RS00220 (WP_142783196.1, 167 aa), FAF07_RS16925 (WP_142786229.1, 179 aa)
- Udk, Uridine kinase (COG0572; EC 2.7.1.48): FAF07_RS03315 (WP_142783770.1, 201 aa)
- NrdB, Ribonucleotide reductase beta subunit (COG0208; EC 1.17.4.1): FAF07_RS09325 (WP_142784853.1, 326 aa)
- NrdA, Ribonucleotide reductase alpha subunit (COG0209; EC 1.17.4.1): FAF07_RS01700 (WP_142783474.1, 850 aa), FAF07_RS09320 (WP_142784852.1, 825 aa)
- Tdk, Thymidine kinase (COG1435; EC 2.7.1.21): FAF07_RS08100 (WP_142784623.1, 213 aa)
- Udp, Uridine phosphorylase (COG2820; EC 2.4.2.3): FAF07_RS16635 (WP_142786176.1, 289 aa)
Not found in this genome: SsnA (COG0402), DeoA (COG0213), URH1 (COG1957)
